Biotin metabolism - Falsirhodobacter algicola
KEGG pathway fap00780
Organism: Falsirhodobacter algicola (Prokaryotes > Bacteria > Alphaproteobacteria > Falsirhodobacter)
The steps and any description are KEGG's general ones. This genome's genes are matched to them by orthology.
Only part of this genome's gene assignments is listed here.
Class: Metabolism > Metabolism of cofactors and vitamins

## Pimeloyl-ACP biosynthesis, BioC-BioH pathway, malonyl-ACP => pimeloyl-ACP (module M00572, partly present)
1. Malonyl-[acyl-carrier protein] => Malonyl-[acp] methyl ester. Reaction R09543.
2. Malonyl-[acp] methyl ester => 3-Ketoglutaryl-[acp] methyl ester. Malonyl-[acp] methyl ester + Malonyl-[acyl-carrier protein] <=> 3-Ketoglutaryl-[acp] methyl ester + CO2 + Acyl-carrier protein (R10115, EC 2.3.1.179, 2.3.1.41). Catalysed by 3-oxoacyl-[acyl-carrier-protein] synthase I: fabB (GR316_05820); 3-oxoacyl-[acyl-carrier-protein] synthase II: fabF (GR316_01960).
3. 3-Ketoglutaryl-[acp] methyl ester => 3-Hydroxyglutaryl-[acp] methyl ester. 3-Ketoglutaryl-[acp] methyl ester + NADPH + H+ <=> 3-Hydroxyglutaryl-[acp] methyl ester + NADP+ (R10116, EC 1.1.1.100). Catalysed by 3-oxoacyl-[acyl-carrier protein] reductase: fabG (GR316_01940), GR316_03980, GR316_12745.
4. 3-Hydroxyglutaryl-[acp] methyl ester => Enoylglutaryl-[acp] methyl ester. 3-Hydroxyglutaryl-[acp] methyl ester <=> Enoylglutaryl-[acp] methyl ester + H2O (R10117, EC 4.2.1.59). Catalysed by 3-hydroxyacyl-[acyl-carrier-protein] dehydratase: fabZ (GR316_03665).
5. Enoylglutaryl-[acp] methyl ester => Glutaryl-[acp] methyl ester. Enoylglutaryl-[acp] methyl ester + NADPH + H+ <=> Glutaryl-[acp] methyl ester + NADP+ (R10118, EC 1.3.1.10). Catalysed by enoyl-[acyl-carrier protein] reductase I: fabI (GR316_02315), GR316_05825.
6. Glutaryl-[acp] methyl ester => 3-Ketopimeloyl-[acp] methyl ester. Glutaryl-[acp] methyl ester + Malonyl-[acyl-carrier protein] <=> 3-Ketopimeloyl-[acp] methyl ester + CO2 + Acyl-carrier protein (R10119, EC 2.3.1.179, 2.3.1.41). Catalysed by 3-oxoacyl-[acyl-carrier-protein] synthase I: fabB; 3-oxoacyl-[acyl-carrier-protein] synthase II: fabF.
7. 3-Ketopimeloyl-[acp] methyl ester => 3-Hydroxypimeloyl-[acp] methyl ester. 3-Ketopimeloyl-[acp] methyl ester + NADPH + H+ <=> 3-Hydroxypimeloyl-[acp] methyl ester + NADP+ (R10120, EC 1.1.1.100). Catalysed by 3-oxoacyl-[acyl-carrier protein] reductase: fabG, GR316_03980, GR316_12745.
8. 3-Hydroxypimeloyl-[acp] methyl ester => Enoylpimeloyl-[acp] methyl ester. 3-Hydroxypimeloyl-[acp] methyl ester <=> Enoylpimeloyl-[acp] methyl ester + H2O (R10121, EC 4.2.1.59). Catalysed by 3-hydroxyacyl-[acyl-carrier-protein] dehydratase: fabZ.
9. Enoylpimeloyl-[acp] methyl ester => Pimeloyl-[acyl-carrier protein] methyl ester. Enoylpimeloyl-[acp] methyl ester + NADPH + H+ <=> Pimeloyl-[acyl-carrier protein] methyl ester + NADP+ (R10122, EC 1.3.1.10). Catalysed by enoyl-[acyl-carrier protein] reductase I: fabI, GR316_05825.
10. Pimeloyl-[acyl-carrier protein] methyl ester => Pimeloyl-[acyl-carrier protein]. Reaction R09725.

## Further reactions
* Biotin => Biotinyl-5'-AMP. ATP + Biotin <=> Diphosphate + Biotinyl-5'-AMP (R01074, EC 6.3.4.15). Catalysed by BirA family transcriptional regulator, biotin operon repressor / biotin---[acetyl-CoA-carboxylase] ligase: GR316_04010.
* Biotinyl-5'-AMP => Holo-[carboxylase]. Biotinyl-5'-AMP + Apo-[carboxylase] <=> AMP + Holo-[carboxylase] (R05145, EC 6.3.4.15). Catalysed by BirA family transcriptional regulator, biotin operon repressor / biotin---[acetyl-CoA-carboxylase] ligase: GR316_04010.
